L-proline degradation into L-glutamate in Microdochium bolleyi

Class: Amino-acid degradation. Proteins placed by automatic annotation (unreviewed entries).

Sub-pathway: L-glutamate from L-proline
Step 2 of 2: L-glutamate gamma-semialdehyde dehydrogenase (EC 1.2.1.88). Genes: Micbo1qcDRAFT_154200 (A0A136IKJ3), Micbo1qcDRAFT_183309 (A0A136J3T9)
  L-glutamate 5-semialdehyde + NAD(+) + H2O = L-glutamate + NADH + 2 H(+) [RHEA:30235]
